Organism: Arabidopsis thaliana
Source: MapMan bin assignment (MapMan store resource 532)

Kinase (2):
AT3G42850, ARA1

MapMan bin: Carbohydrate metabolism > nucleotide sugar biosynthesis > UDP-L-arabinose biosynthesis > salvage biosynthesis
Identifier: 3.13.7.2
Parent bin: Carbohydrate metabolism > nucleotide sugar biosynthesis > UDP-L-arabinose biosynthesis
Child terms with annotated genes: Carbohydrate metabolism > nucleotide sugar biosynthesis > UDP-L-arabinose biosynthesis > salvage biosynthesis > L-arabinose kinase (2)
